Organism: Allium sativum
Source: MapMan bin assignment (PLAZA 5.0)

Genes assigned to this bin (28):
Asa0G00115, Asa0G00359, Asa0G02165, Asa0G02166, Asa0G05671, Asa4G03759, Asa4G03773, Asa4G03774, Asa4G05220, Asa4G05228, Asa4G05236, Asa4G05241, Asa4G05246, Asa4G05247, Asa4G05252, Asa5G04652, Asa5G05056, Asa6G00587, Asa6G00591, Asa6G00597, Asa6G00601, Asa7G02495, Asa7G02496, Asa7G02498, Asa7G03600,
Asa7G03602, Asa8G00246, Asa8G01664

MapMan bin: Solute transport > carrier-mediated transport > MFS superfamily > OCT family > organic cation transporter (OCT)
Identifier: 24.2.2.3.2
Parent bin: Solute transport > carrier-mediated transport > MFS superfamily > OCT family
